Pyridoxine 5'-phosphate biosynthesis in Neisseria chenwenguii

Class: Cofactor biosynthesis. Proteins placed by automatic annotation (unreviewed entries).

Sub-pathway: pyridoxine 5'-phosphate from D-erythrose 4-phosphate
Step 3 of 5: phosphoserine transaminase (EC 2.6.1.52). Genes: serC (BG910_01655, A0A220RZQ4)
  4-(phosphooxy)-L-threonine + 2-oxoglutarate = (R)-3-hydroxy-2-oxo-4-phosphooxybutanoate + L-glutamate [RHEA:16573]
  O-phospho-L-serine + 2-oxoglutarate = 3-phosphooxypyruvate + L-glutamate [RHEA:14329]
Step 4 of 5: 4-hydroxythreonine-4-phosphate dehydrogenase (EC 1.1.1.262). Genes: pdxA (BG910_04065, A0A220S1E8)
  4-(phosphooxy)-L-threonine + NAD(+) = 3-amino-2-oxopropyl phosphate + CO2 + NADH [RHEA:32275]
Step 5 of 5: pyridoxine 5'-phosphate synthase (EC 2.6.99.2). Genes: pdxJ (BG910_09990, A0A220S3N8)
  3-amino-2-oxopropyl phosphate + 1-deoxy-D-xylulose 5-phosphate = pyridoxine 5'-phosphate + phosphate + 2 H2O + H(+) [RHEA:15265]
